Polypeptide chain elongation in Salinimicrobium sediminis

Class: Protein biosynthesis. Proteins placed by automatic annotation (unreviewed entries).

Other members. Genes: efp (SAMN06296241_1615, A0A285X3Y5)
